Organism: Glycine max
Source: MapMan bin assignment (MapMan store resource 533)

Genes assigned to this bin (10):
- LOC100783047 (glutamate decarboxylase)
- glyma.08g091300
- LOC100787167 (glutamate decarboxylase 1)
- LOC547724 (GAD protein)
- LOC100781791 (glutamate decarboxylase 1)
- LOC100796475 (glutamate decarboxylase)
- LOC100791696 (glutamate decarboxylase 1)
- LOC100782330 (glutamate decarboxylase 1)
- LOC100796533 (glutamate decarboxylase)
- LOC100812201 (glutamate decarboxylase 1-like)

MapMan bin: Amino acid metabolism > glutamate group amino acid biosynthesis > glutamate-derived amino acids > gamma-aminobutyrate (GABA) > glutamate decarboxylase (GAD)
Identifier: 4.1.1.3.1
Parent bin: Amino acid metabolism > glutamate group amino acid biosynthesis > glutamate-derived amino acids > gamma-aminobutyrate (GABA)
